Protein glycosylation in Deefgea piscis

Class: Protein modification. Proteins placed by automatic annotation (unreviewed entries).

Other members. Genes: HQN60_08530 (A0A6M8SNC2)
